Organism: Aerococcus viridans. Proteins placed by automatic annotation (unreviewed entries).

Sub-pathway: AMP from IMP
Step 1 of 2: adenylosuccinate synthase (EC 6.3.4.4). Genes: purA (CJ191_04700, A0A2N6UDW1)
  IMP + L-aspartate + GTP = N(6)-(1,2-dicarboxyethyl)-AMP + GDP + phosphate + 2 H(+) [RHEA:15753]
Step 2 of 2: adenylosuccinate lyase (EC 4.3.2.2). Genes: CJ191_05235 (A0A2N6UDP8)
  N(6)-(1,2-dicarboxyethyl)-AMP = fumarate + AMP [RHEA:16853]
  (2S)-2-[5-amino-1-(5-phospho-beta-D-ribosyl)imidazole-4-carboxamido]succinate = 5-amino-1-(5-phospho-beta-D-ribosyl)imidazole-4-carboxamide + fumarate [RHEA:23920]

Pathway: AMP biosynthesis via de novo pathway (purine metabolism) in Aerococcus viridans.
